# Araip.U9RGH targets

Organism: Arachis ipaensis
Source: PlantRegMap
Method: promoter motif matches that lie in conserved elements or pass the FunTFBS conservation filter

Targets with a functional binding site (FunTFBS) (8):
Araip.6V1E3, Araip.VY2QD, Araip.NXU71, Araip.1J5DG, Araip.X5WHZ, Araip.1WD2C, Araip.LY1EK, Araip.I5WRQ

Targets with a motif in a conserved element (198):
Araip.00YL5, Araip.0N0ZT, Araip.0Q91C, Araip.0RR55, Araip.0UQ5V, Araip.112MW, Araip.1AT57, Araip.1D0VV, Araip.1TL1J, Araip.1TV32, Araip.1ZZ8Q, Araip.20H35, Araip.27JTJ, Araip.280JT, Araip.2JL1R, Araip.2R3IJ, Araip.3B8VX, Araip.3GL1S, Araip.3GQ6X, Araip.3H4X4, Araip.3H5FF, Araip.3MW2J, Araip.3X3E2, Araip.400UD, Araip.40BP3,
Araip.49ZB8, Araip.4F2DK, Araip.4U5VW, Araip.53007, Araip.55BDF, Araip.59RAM, Araip.59WR9, Araip.5AH4G, Araip.5H6AX, Araip.5WW76, Araip.5ZJ1R, Araip.618IQ, Araip.64EI8, Araip.6EA1G, Araip.6FE34, Araip.6H516, Araip.71JSI, Araip.72682, Araip.7408P, Araip.78XNL, Araip.7G62B, Araip.7I55R, Araip.7K9N2, Araip.7N3UE, Araip.7N99V,
Araip.7X70M, Araip.7Y47H, Araip.83LG1, Araip.86RFB, Araip.8K6RH, Araip.92KUS, Araip.965E5, Araip.967BH, Araip.99NP9, Araip.A3GSN, Araip.A73F2, Araip.AAN7Z, Araip.AVV74, Araip.BC99A, Araip.BG5YS, Araip.BQJ1F, Araip.BUM43, Araip.C3VF2, Araip.C70HN, Araip.C9LX5, Araip.CJH9T, Araip.CLA2V, Araip.CSY6L, Araip.CY9QC, Araip.D9WG2,
Araip.DC3GD, Araip.DP4JF, Araip.DYV42, Araip.E514L, Araip.EB5J2, Araip.EN37W, Araip.ER1BZ, Araip.F6G67, Araip.FGT8M, Araip.FQX5D, Araip.FVL5K, Araip.G03XU, Araip.G36LV, Araip.G4LHX, Araip.GQC6H, Araip.GV28Y, Araip.H3SC7, Araip.H3SL4, Araip.H6D5I, Araip.H951X, Araip.HGI2J, Araip.HKY3P, Araip.HMV86, Araip.HX6S7, Araip.I31MW,
Araip.I6CDI, Araip.IA76A, Araip.IIQ50, Araip.IK209, Araip.IXR64, Araip.J1EWX, Araip.J9KDQ, Araip.JB4PG, Araip.JBD8B, Araip.K385M, Araip.KEX5D, Araip.KI3H8, Araip.KQM1Z, Araip.L47XH, Araip.L4JW9, Araip.L9WSM, Araip.LGP57, Araip.LH6HR, Araip.LJ06Q, Araip.LV6BL, Araip.LVX3S, Araip.LX8HW, Araip.M0W9F, Araip.M1YMA, Araip.M6AM0,
Araip.M74EB, Araip.N4QD8, Araip.N8HHR, Araip.N9QNV, Araip.NEG7E, Araip.NH9ZF, Araip.NV83U, Araip.NWG6G, Araip.NZ9NY, Araip.P0403, Araip.P3DTL, Araip.P4Q4E, Araip.PC6Y0, Araip.PJ16E, Araip.PK50H, Araip.Q0IX6, Araip.Q149A, Araip.Q1JY0, Araip.Q6MU1, Araip.Q6P07, Araip.Q81PN, Araip.QF6DW, Araip.R948C, Araip.RHZ7C, Araip.RK21R,
Araip.RMR7N, Araip.RR7BI, Araip.RUK1K, Araip.RX46T, Araip.RY68C, Araip.RYG08, Araip.S1WVQ, Araip.S8XCB, Araip.SPA3D, Araip.SRP5E, Araip.T0DDF, Araip.T41UH, Araip.T5J8M, Araip.TF81A, Araip.TIZ51, Araip.TMG8Z, Araip.TT17R, Araip.TU2HQ, Araip.TWL2H, Araip.U8SW2, Araip.UJR3L, Araip.UMP2F, Araip.UX0IY, Araip.UX8V6, Araip.UYS8R,
Araip.V118C, Araip.V40G1, Araip.V416V, Araip.V5EVZ, Araip.V805U, Araip.VE6EG, Araip.VV0DQ, Araip.VZM49, Araip.W1B6L, Araip.W9WM1, Araip.WY6XF, Araip.X774G, Araip.XC0RV, Araip.XH7GR, Araip.XV1T8, Araip.Y7XSD, Araip.YHY3A, Araip.YKY6M, Araip.Z79JD, Araip.ZF0ZR, Araip.ZQ4EG, Araip.ZS4AK, Araip.ZTR01
